One subsystem of EMBL GEMs Castellaniella defragrans 65Phen, a genome-scale metabolic model of Castellaniella defragrans 65Phen: 21 reactions and 29 genes.
The model file names no subsystems; reactions are grouped by the subsystem or pathway that their identifiers have in BiGG, VMH, KEGG or MetaCyc, so a group may be only a fragment of its pathway.

1. 3-deoxy-D-arabino-heptulosonate 7-phosphate synthetase, EC 2.5.1.54
   D-Erythrose 4-phosphate + H2O + Phosphoenolpyruvate => 2-Dehydro-3-deoxy-D-arabino-heptonate 7-phosphate + Phosphate  (cytosol)
   Genes: WP_043686221.1

2. 3-dehydroquinate synthase, EC 4.2.3.4
   2-Dehydro-3-deoxy-D-arabino-heptonate 7-phosphate => 3-Dehydroquinate + Phosphate  (cytosol)
   Genes: WP_043679517.1 or WP_052355894.1

3. 3-dehydroquinate dehydratase, irreversible, EC 4.2.1.10
   3-Dehydroquinate => 3-Dehydroshikimate + H2O  (cytosol)
   Genes: WP_043679038.1

4. Shikimate dehydrogenase, EC 1.1.1.282
   3-Dehydroshikimate + H+ + Nicotinamide adenine dinucleotide phosphate - reduced <=> Nicotinamide adenine dinucleotide phosphate + Shikimate  (cytosol)
   Genes: WP_043679029.1 or WP_043679059.1 or WP_043681296.1

5. Shikimate kinase, EC 2.7.1.71
   ATP + Shikimate => ADP + H+ + Shikimate 5-phosphate  (cytosol)
   Genes: WP_052355894.1 or WP_052356014.1

6. 3-phosphoshikimate 1-carboxyvinyltransferase, EC 2.5.1.19
   Phosphoenolpyruvate + Shikimate 5-phosphate <=> 5-O-(1-Carboxyvinyl)-3-phosphoshikimate + Phosphate  (cytosol)
   Genes: WP_043681456.1 or WP_052355665.1

7. Chorismate synthase, EC 4.2.3.5
   5-O-(1-Carboxyvinyl)-3-phosphoshikimate => Chorismate + Phosphate  (cytosol)
   Genes: WP_043682402.1

8. Anthranilate synthase, EC 4.1.3.27
   Chorismate + L-Glutamine => Anthranilate + L-Glutamate + H+ + Pyruvate  (cytosol)
   Genes: WP_084330637.1 or (WP_043684910.1 and WP_043684919.1)

9. Anthranilate phosphoribosyltransferase, EC 2.4.2.18
   Anthranilate + 5-Phospho-alpha-D-ribose 1-diphosphate => Diphosphate + N-(5-Phospho-D-ribosyl)anthranilate  (cytosol)
   Genes: WP_043684922.1

10. Phosphoribosylanthranilate isomerase (irreversible), EC 5.3.1.24
   N-(5-Phospho-D-ribosyl)anthranilate => 1-(2-Carboxyphenylamino)-1-deoxy-D-ribulose 5-phosphate  (cytosol)
   Genes: WP_084330611.1

11. Indole-3-glycerol-phosphate synthase, EC 4.1.1.48
   1-(2-Carboxyphenylamino)-1-deoxy-D-ribulose 5-phosphate + H+ => C'-(3-Indolyl)-glycerol 3-phosphate + CO2 + H2O  (cytosol)
   Genes: WP_043684924.1

12. Tryptophan synthase (indoleglycerol phosphate), EC 4.2.1.20
   C'-(3-Indolyl)-glycerol 3-phosphate + L-Serine => Glyceraldehyde 3-phosphate + H2O + L-Tryptophan  (cytosol)
   Genes: WP_043680845.1 and WP_043680848.1

13. Tryptophanase (L-tryptophan), EC 4.1.99.1
   H2O + L-Tryptophan <=> Indole + Ammonium + Pyruvate  (cytosol)
   Genes: WP_043682244.1

14. Tryptophan synthase (indole), EC 4.2.1.20
   Indole + L-Serine => H2O + L-Tryptophan  (cytosol)
   Genes: WP_043680845.1 or WP_043683305.1

15. Tryptophan synthase (indoleglycerol phosphate), EC 4.2.1.20
   C'-(3-Indolyl)-glycerol 3-phosphate => Glyceraldehyde 3-phosphate + Indole  (cytosol)
   Genes: WP_043680848.1

16. Phenylalanine transaminase, EC 2.6.1.9
   2-Oxoglutarate + L-Phenylalanine <=> L-Glutamate + Phenylpyruvate  (cytosol)
   Genes: WP_043679105.1 or WP_043679547.1 or WP_043681453.1 or WP_043682919.1 or WP_043683065.1 or WP_043683578.1 or WP_043684016.1

17. Tyrosine transaminase, EC 2.6.1.1, 2.6.1.5, 2.6.1.57
   2-Oxoglutarate + L-Tyrosine <=> 3-(4-Hydroxyphenyl)pyruvate + L-Glutamate  (cytosol)
   Genes: WP_043679105.1 or WP_043681453.1 or WP_043682919.1 or WP_043683065.1 or WP_043683578.1

18. Chorismate mutase, EC 5.4.99.5
   Chorismate => Prephenate  (cytosol)
   Genes: WP_043681450.1

19. Prephenate dehydrogenase, EC 1.3.1.12
   Nicotinamide adenine dinucleotide + Prephenate => 3-(4-Hydroxyphenyl)pyruvate + CO2 + Nicotinamide adenine dinucleotide - reduced  (cytosol)
   Genes: WP_043681456.1

20. Prephenate dehydratase, EC 4.2.1.91
   H+ + Prephenate => CO2 + H2O + Phenylpyruvate  (cytosol)
   Genes: WP_043681450.1

21. Indole 3 pyruvate decarboxylase, EC 4.1.1.74
   H+ + Indolepyruvate <=> CO2 + Indole 3 acetaldehyde  (cytosol)

Subsystem: Tyrosine, Tryptophan, and Phenylalanine Metabolism